Riboflavin metabolism - Saccharibacillus brassicae
KEGG pathway saca00740
Organism: Saccharibacillus brassicae (Prokaryotes > Bacteria > Bacilli > Saccharibacillus)
Genes are placed on KEGG's reference pathway by orthology. The organism may not use every step.
Class: Metabolism > Metabolism of cofactors and vitamins

Riboflavin biosynthesis, plants and bacteria, GTP => riboflavin/FMN/FAD (module M00125, complete in this genome):
1) GTP => 2,5-Diamino-6-(5-phospho-D-ribosylamino)pyrimidin-4(3H)-one. GTP + 4 H2O <=> Formate + 2,5-Diamino-6-(5-phospho-D-ribosylamino)pyrimidin-4(3H)-one + 2 Orthophosphate (R00425, EC 3.5.4.25). Catalysed by GTP cyclohydrolase II: FFV09_11850; 3,4-dihydroxy 2-butanone 4-phosphate synthase / GTP cyclohydrolase II: FFV09_00885.
2) 2,5-Diamino-6-(5-phospho-D-ribosylamino)pyrimidin-4(3H)-one => 5-Amino-6-(5'-phosphoribosylamino)uracil. 2,5-Diamino-6-(5-phospho-D-ribosylamino)pyrimidin-4(3H)-one + H2O <=> 5-Amino-6-(5'-phosphoribosylamino)uracil + Ammonia (R03459, EC 3.5.4.26). Catalysed by diaminohydroxyphosphoribosylaminopyrimidine deaminase / 5-amino-6-(5-phosphoribosylamino)uracil reductase: ribD (FFV09_11855).
3) 5-Amino-6-(5'-phosphoribosylamino)uracil => 5-Amino-6-(5'-phospho-D-ribitylamino)uracil. 5-Amino-6-(5'-phospho-D-ribitylamino)uracil + NADP+ <=> 5-Amino-6-(5'-phosphoribosylamino)uracil + NADPH + H+ (R03458, EC 1.1.1.193). Catalysed by diaminohydroxyphosphoribosylaminopyrimidine deaminase / 5-amino-6-(5-phosphoribosylamino)uracil reductase: ribD.
4) 5-Amino-6-(5'-phospho-D-ribitylamino)uracil => 5-Amino-6-(1-D-ribitylamino)uracil. Reaction R07280. No gene is listed for this step.
5) New starting compound: D-Ribulose 5-phosphate => L-3,4-Dihydroxybutan-2-one 4-phosphate. D-Ribulose 5-phosphate <=> L-3,4-Dihydroxybutan-2-one 4-phosphate + Formate (R07281, EC 4.1.99.12). Catalysed by 3,4-dihydroxy 2-butanone 4-phosphate synthase / GTP cyclohydrolase II: FFV09_00885.
6) 5-Amino-6-(1-D-ribitylamino)uracil + L-3,4-Dihydroxybutan-2-one 4-phosphate => 6,7-Dimethyl-8-(D-ribityl)lumazine. 5-Amino-6-(1-D-ribitylamino)uracil + L-3,4-Dihydroxybutan-2-one 4-phosphate <=> 6,7-Dimethyl-8-(D-ribityl)lumazine + 2 H2O + Orthophosphate (R04457, EC 2.5.1.78). Catalysed by 6,7-dimethyl-8-ribityllumazine synthase: FFV09_00880.
7) 6,7-Dimethyl-8-(D-ribityl)lumazine => Riboflavin. 2 6,7-Dimethyl-8-(D-ribityl)lumazine <=> Riboflavin + 5-Amino-6-(1-D-ribitylamino)uracil (R00066, EC 2.5.1.9). Catalysed by riboflavin synthase: ribE (FFV09_00890).
8) Riboflavin => FMN. ATP + Riboflavin <=> ADP + FMN (R00549, EC 2.7.1.26). Catalysed by riboflavin kinase / FMN adenylyltransferase: FFV09_19810.
9) FMN => FAD. ATP + FMN <=> Diphosphate + FAD (R00161, EC 2.7.7.2). Catalysed by riboflavin kinase / FMN adenylyltransferase: FFV09_19810.

Further reactions:
  Dimethylallyl phosphate + Reduced FMN => Prenylated FMNH2. Dimethylallyl phosphate + Reduced FMN <=> Prenylated FMNH2 + Orthophosphate (R11225, EC 2.5.1.129). Catalysed by flavin prenyltransferase: FFV09_00755.
  FMN => Reduced FMN. Reduced FMN + NADP+ <=> FMN + NADPH + H+ (R05706, EC 1.5.1.38). Catalysed by FMN reductase (NADPH): nfsA (FFV09_12950).
  Dimethylallyl diphosphate => Dimethylallyl phosphate. Dimethylallyl diphosphate + H2O <=> Dimethylallyl phosphate + Orthophosphate (R12896, EC 3.6.1.-). Catalysed by ADP-ribose diphosphatase: FFV09_01050.
  Prenol => Dimethylallyl phosphate. Prenol + ATP <=> Dimethylallyl phosphate + ADP (R12897, EC 2.7.1.-). Catalysed by hydroxyethylthiazole kinase: thiM (FFV09_16045).

Other genes on the map:
  FFV09_06560: HAD family phosphatase

Modules complete in this genome:
  Riboflavin biosynthesis, plants and bacteria, GTP => riboflavin/FMN/FAD (M00125)
